Organism: Brassica rapa
Source: MapMan bin assignment (PLAZA 5.0)

Phase (5):
BraA01t03571Z BraA03t10207Z BraA03t12457Z BraA05t21810Z BraA10t44179Z

Transfer phase (11):
BraA06t24629Z, BraA02t08709Z, BraA02t06553Z, BraA01t02026Z, BraA09t40941Z, BraA05t22741Z, BraA05t22742Z, BraA08t32532Z, BraA09t39852Z, BraA01t04299Z, BraA07t30836Z

MapMan bin: Coenzyme metabolism > iron-sulfur cluster assembly machinery > cytosolic CIA system
Identifier: 7.11.3
Parent bin: Coenzyme metabolism > iron-sulfur cluster assembly machinery
Child terms with annotated genes: Coenzyme metabolism > iron-sulfur cluster assembly machinery > cytosolic CIA system > assembly phase (5); Coenzyme metabolism > iron-sulfur cluster assembly machinery > cytosolic CIA system > transfer phase (11)
